Lipopolysaccharide biosynthesis in Candidatus Electrothrix aarhusensis

Class: Bacterial outer membrane biogenesis. Proteins placed by automatic annotation (unreviewed entries).

Member: 3-deoxy-8-phosphooctulonate synthase (EC 2.5.1.55). Genes: kdsA (H206_03233, A0A3S3U3R5)
  D-arabinose 5-phosphate + phosphoenolpyruvate + H2O = 3-deoxy-alpha-D-manno-2-octulosonate-8-phosphate + phosphate [RHEA:14053]
